One subsystem of Lactobacillus kefiri strain OG2 (Tjmoutinho/Lactobacillus), a genome-scale metabolic model of Lentilactobacillus kefiri: 14 reactions and 13 genes.
The model file names no subsystems; reactions are grouped by the subsystem or pathway that their identifiers have in BiGG, VMH, KEGG or MetaCyc, so a group may be only a fragment of its pathway.

1. Methylthioadenosine methylthioribohydrolase, EC 3.2.2.16, 3.2.2.9
   H2O + 5-Methylthioadenosine <=> Adenine + 5-Methylthio-D-ribose  (cytosol)
   Genes: 33962_._5_._peg_._2411 and 33962_._5_._peg_._2411

2. S-Adenosyl-L-homocysteine homocysteinylribohydrolase, EC 3.2.2.9
   H2O + S-Adenosyl-homocysteine <=> Adenine + S-Ribosylhomocysteine  (cytosol)
   Genes: 33962_._5_._peg_._2411 and 33962_._5_._peg_._2411

3. Acetyl-CoA:L-homoserine O-acetyltransferase, EC 2.3.1.31
   Acetyl-CoA + L-Homoserine => CoA + O-Acetyl-L-homoserine  (cytosol)
   Genes: 33962_._5_._peg_._918

4. O-acetyl-L-homoserine acetate-lyase (L-homocysteine forming)
   H2S2O3 + O-Acetyl-L-homoserine + trdrd => Acetate + H+ + Sulfite + Homocysteine + trdox  (cytosol)
   Genes: 33962_._5_._peg_._920

5. O-Acetyl-L-homoserine succinate-lyase (adding cysteine), EC 2.5.1.48
   L-Cysteine + O-Acetyl-L-homoserine <=> Acetate + H+ + Cystathionine  (cytosol)
   Genes: 33962_._5_._peg_._1805

6. 3-sulfolactate bisulfite-lyase, EC 4.4.1.24
   3-Sulfolactate <=> Pyruvate + Sulfite  (cytosol)
   Genes: 33962_._5_._peg_._1932

7. 5-Methyltetrahydropteroyltri-L-glutamate:L-homocysteine S-methyltransferase, EC 2.1.1.14
   Homocysteine + 5-Methyltetrahydropteroyltri-L-glutamate <=> L-Methionine + Tetrahydropteroyltri-L-glutamate  (cytosol)
   Genes: 33962_._5_._peg_._2096

8. ATP:L-methionine S-adenosyltransferase, EC 2.5.1.6
   H2O + ATP + L-Methionine => Phosphate + PPi + S-Adenosyl-L-methionine + H+  (cytosol)
   Genes: 33962_._5_._peg_._1100 or 33962_._5_._peg_._602

9. 2-keto-4-methylthiobutyrate transamination, EC 2.6.1.5, 2.6.1.57
   L-Glutamate + 4-methylthio 2-oxobutyrate <=> 2-Oxoglutarate + L-Methionine  (cytosol)
   Genes: 33962_._5_._peg_._2308

10. O-acetyl-L-homoserine:hydrogen sulfide S-(3-amino-3-carboxypropyl)transferase, EC 2.5.1.49, 4.2.99.10
   H2S + O-Acetyl-L-homoserine => Acetate + Homocysteine  (cytosol)
   Genes: 33962_._5_._peg_._920

11. 3-Mercaptolactate:NAD+ oxidoreductase, EC 1.1.1.27
   NAD + 3-Mercaptolactate <=> NADH + H+ + Mercaptopyruvate  (cytosol)
   Genes: 33962_._5_._peg_._153 or 33962_._5_._peg_._1635 or 33962_._5_._peg_._1637

12. Succinyl-CoA:L-homoserine O-succinyltransferase, EC 2.3.1.46
   Succinyl-CoA + L-Homoserine => CoA + O-Succinyl-L-homoserine  (cytosol)
   Genes: 33962_._5_._peg_._921

13. O4-succinyl-L-homoserine:hydrogen sulfide S-(3-amino-3-carboxypropyl)transferase, EC 2.5.1.-, 2.5.1.48
   H2S + O-Succinyl-L-homoserine => Succinate + Homocysteine  (cytosol)
   Genes: 33962_._5_._peg_._920

14. O-Succinyl-L-homoserine succinate-lyase (deaminating; 2-oxobutanoate-forming), EC 2.5.1.48, 4.3.1.-
   H2O + O-Succinyl-L-homoserine => NH3 + Succinate + H+ + 2-Oxobutyrate  (cytosol)
   Genes: 33962_._5_._peg_._1805

Subsystem: Cysteine and methionine metabolism